Vesicle trafficking > post-Golgi trafficking > vesicle tethering > GARP/EARP complexes > component VPS51/UNH
Oryza brachyantha, MapMan bin assignment (PLAZA 5.0)

Identifier: 22.3.4.8.1
Parent bin: Vesicle trafficking > post-Golgi trafficking > vesicle tethering > GARP/EARP complexes

Genes assigned to this bin (1):
- OB03G40530
